Organism: Shigella dysenteriae Sd197. Proteins placed by automatic annotation (unreviewed entries).

Member: lipid IVA 3-deoxy-D-manno-octulosonic acid transferase (EC 2.4.99.12); (Kdo)-lipid IVA 3-deoxy-D-manno-octulosonic acid transferase (EC 2.4.99.13). Genes: kdtA (SDY_4063, Q329M4)
  lipid IVA (E. coli) + CMP-3-deoxy-beta-D-manno-octulosonate = alpha-Kdo-(2->6)-lipid IVA (E. coli) + CMP + H(+) [RHEA:28066]
  alpha-Kdo-(2->6)-lipid IVA (E. coli) + CMP-3-deoxy-beta-D-manno-octulosonate = alpha-Kdo-(2->4)-alpha-Kdo-(2->6)-lipid IVA (E. coli) + CMP + H(+) [RHEA:28062]
Other members. Genes: waaP (SDY_4060, Q329M7)

Pathway: LPS core biosynthesis (bacterial outer membrane biogenesis) in Shigella dysenteriae Sd197.
